Organism: Brassica oleracea
Source: MapMan bin assignment (PLAZA 5.0)

Genes assigned to this bin (1):
- BolC4t22971H

MapMan bin: Protein modification > lipidation > glycophosphatidylinositol (GPI) anchor addition > GPI pre-assembly > GPI N-acetylglucosamine transferase complex > component PIG-C
Identifier: 18.3.4.1.1.2
Parent bin: Protein modification > lipidation > glycophosphatidylinositol (GPI) anchor addition > GPI pre-assembly > GPI N-acetylglucosamine transferase complex
